Organism: Toxoplasma gondii VEG. Proteins placed by automatic annotation (unreviewed entries).

Sub-pathway: phosphatidylethanolamine from CDP-diacylglycerol
Step 2 of 2: phosphatidylserine decarboxylase (EC 4.1.1.65). Genes: TGVEG_225550 (V4ZB70)
  a 1,2-diacyl-sn-glycero-3-phospho-L-serine + H(+) = a 1,2-diacyl-sn-glycero-3-phosphoethanolamine + CO2 [RHEA:20828]

Not placed at a step:
Other members. Genes: TGVEG_310280 (B6KA96), TGVEG_269920 (V5BMG0)

Pathway: phosphatidylethanolamine biosynthesis (phospholipid metabolism) in Toxoplasma gondii VEG.
